N-acetylneuraminate metabolism in Streptosporangium subroseum

Class: Amino-sugar metabolism. Proteins placed by automatic annotation (unreviewed entries).

Member: N-acylneuraminate cytidylyltransferase (EC 2.7.7.43). Genes: SAMN05216276_105165 (A0A239N6I8)
  an N-acylneuraminate + CTP = a CMP-N-acyl-beta-neuraminate + diphosphate [RHEA:11344]
